Tetrahydrofolate interconversion in Paenibacillus crassostreae

Class: One-carbon metabolism. Proteins placed by automatic annotation (unreviewed entries).

Member: glycine hydroxymethyltransferase (EC 2.1.2.1). Genes: glyA (PNBC_16975, A0A167B3N5)
  (6R)-5,10-methylene-5,6,7,8-tetrahydrofolate + glycine + H2O = (6S)-5,6,7,8-tetrahydrofolate + L-serine [RHEA:15481]
Member: methylenetetrahydrofolate dehydrogenase (NADP(+)) (EC 1.5.1.5); methenyltetrahydrofolate cyclohydrolase (EC 3.5.4.9). Genes: folD (PNBC_09940, A0A162RS74)
  (6R)-5,10-methylene-5,6,7,8-tetrahydrofolate + NADP(+) = (6R)-5,10-methenyltetrahydrofolate + NADPH [RHEA:22812]
  (6R)-5,10-methenyltetrahydrofolate + H2O = (6R)-10-formyltetrahydrofolate + H(+) [RHEA:23700]
Other members. Genes: PNBC_15785 (A0A162RL58)
